KBase model GCF_000214725.1: Propanoate metabolism
Organism: Methanobacterium paludis
3 reactions and 1 gene.
The model file names no subsystems; reactions are grouped by the subsystem or pathway that their identifiers have in BiGG, VMH, KEGG or MetaCyc, so a group may be only a fragment of its pathway.

1. ATP:propanoate adenylyltransferase (rxn00986_c0), EC 6.2.1.1, 6.2.1.17
   PPi + Propionyladenylate => ATP + Propionate  (cytosol)
   Genes: acs [MSWAN_RS03695] and acs [MSWAN_RS09060]

2. Propanoate:CoA ligase (ADP-forming) (rxn00669_c0), EC 6.2.1.13
   ATP + CoA + Propionate <=> ADP + Phosphate + Propionyl-CoA  (cytosol)
   Genes: acs [MSWAN_RS09060] and acs [MSWAN_RS03695]

3. Propionyladenylate:CoA propionyltransferase (rxn00675_c0), EC 6.2.1.1, 6.2.1.17
   CoA + Propionyladenylate => AMP + H+ + Propionyl-CoA  (cytosol)
   Genes: acs [MSWAN_RS03695] and acs [MSWAN_RS09060]